A KEGG organism pathway
Organism: Pseudomonas tohonis (Prokaryotes > Bacteria > other Gammaproteobacteria > Pseudomonas)
The steps and any description are KEGG's general ones. This genome's genes are matched to them by orthology.

Interactions and regulation (reference wiring, genes placed by orthology)
C18G peptide activates phoQ.
phoQ activates phoP.
Polymyxin B (INN)/Colistin (INN) activates parS.
parS activates parR.
lasB inhibits LL-37.
TUM18999_16400 [cpxR] induces expression of amiB_2, mucD, dsbA and ppiA.
mexA group (mexA, TUM18999_13740 [acrA], TUM18999_36630 [acrA], TUM18999_53600 [acrA]) binds mexB group (mexB, TUM18999_13730 [acrB], TUM18999_36620 [acrB], TUM18999_53590 [acrB]).
The complex of mexA group + mexB group binds TUM18999_21880 [tolC]/TUM18999_26990 [tolC]/TUM18999_55290 [tolC].
lpxA activates KDO2-lipid A.

Genes
phoQ (TUM18999_43070): two-component sensor histidine kinase [K07637; EC 2.7.13.3]
phoP (TUM18999_43080): DNA-binding response regulator [K07660]
parS (TUM18999_20200): two-component sensor histidine kinase [K18072; EC 2.7.13.3]
parR (TUM18999_20210): DNA-binding response regulator [K18073]
TUM18999_29600: phosphoethanolamine--lipid A transferase EptA [K03760; EC 2.7.8.43]
TUM18999_01540: phosphoethanolamine--lipid A transferase EptA [K03760; EC 2.7.8.43]
lasB (TUM18999_56730): elastase [K01399; EC 3.4.24.26]
TUM18999_16400: DNA-binding response regulator [K07662]
amiB_2 (TUM18999_55010): N-acetylmuramoyl-L-alanine amidase [K01448; EC 3.5.1.28]
mucD (TUM18999_43920): serine protease MucD [K04771; EC 3.4.21.107]
dsbA (TUM18999_00940): thiol:disulfide interchange protein DsbA [K03673; EC 1.8.4.15]
ppiA (TUM18999_15480): peptidyl-prolyl cis-trans isomerase A [K03767; EC 5.2.1.8]
TUM18999_13740: resistance-nodulation-cell division (RND) efflux membrane fusion protein [K03585]
TUM18999_36630: MexH family multidrug efflux RND transporter periplasmic adaptor subunit [K03585]
mexA (TUM18999_53130): multidrug resistance protein MexA [K03585]
TUM18999_53600: hemolysin D [K03585]
TUM18999_13730: MexW/MexI family multidrug efflux RND transporter permease subunit [K18138]
TUM18999_36620: acriflavin resistance protein [K18138]
mexB (TUM18999_53140): multidrug resistance protein MexB [K18138]
TUM18999_53590: multidrug efflux RND transporter permease subunit [K18138]
TUM18999_21880: hypothetical protein [K12340]
TUM18999_26990: hypothetical protein [K12340]
TUM18999_55290: channel protein TolC [K12340]
lpxA (TUM18999_46150): acyl-[acyl-carrier-protein]--UDP-N-acetylglucosam ine O-acyltransferase [K00677; EC 2.3.1.129]
TUM18999_45680: hypothetical protein [K14205; EC 2.3.2.3]

Name of this pathway: Cationic antimicrobial peptide (CAMP) resistance - Pseudomonas tohonis
KEGG pathway ptw01503
Class: Human Diseases > Drug resistance: antimicrobial

Cationic antimicrobial peptides (CAMPs) play an important role in host defense against microbial infection and are key components of the innate immune response. These are found among all classes of life ranging from prokaryotes to humans. In addition to the natural peptides, thousands of synthetic variants have been produced. CAMPs weaken the integrity of the bacterial inner and outer membranes and subsequently kill bacterial cells. On the other hand, bacteria have developed a number of mechanisms against CAMPs. These resistance mechanisms include decreased affinity to CAMPs by substitution of anionic cell surface constituents with cationic molecules; biosynthesis and crosslinking of cell envelope components; external trapping mechanisms that bind or neutralize the CAMPs by direct secretion of proteins, or the release of CAMPs binding molecules from the host cell surface; membrane efflux pumps; and production of peptidases.
